A KEGG organism pathway
Organism: Arthrobacter sunyaminii (Prokaryotes > Bacteria > Actinomycetota > Arthrobacter)
Derived from the reference map by orthology, which does not show that the pathway is active here.

Genes
* vanX (KG104_11145): D-Ala-D-Ala dipeptidase VanX [K08641; EC 3.4.13.22]
* KG104_12260: D-alanine--D-alanine ligase [K01921; EC 6.3.2.4]
* alr (KG104_14170): alanine racemase [K01775; EC 5.1.1.1]
* KG104_11150: ATP-grasp domain-containing protein [K15739; EC 6.1.2.1]
* KG104_06820: UDP-N-acetylmuramoyl-tripeptide--D-alanyl-D-alanine ligase [K01929; EC 6.3.2.10]
* mraY (KG104_06825): phospho-N-acetylmuramoyl-pentapeptide-transferase [K01000; EC 2.7.8.13]
* murG (KG104_06840): undecaprenyldiphospho-muramoylpentapeptide beta-N-acetylglucosaminyltransferase [K02563; EC 2.4.1.227]
* KG104_11340: M15 family metallopeptidase [K07260; EC 3.4.17.14]
* KG104_13195: D-alanyl-D-alanine carboxypeptidase family protein [K07260; EC 3.4.17.14]

This pathway is Vancomycin resistance - Arthrobacter sunyaminii.
KEGG pathway asun01502
Class: Human Diseases > Drug resistance: antimicrobial

Vancomycin (VCM) is a glycopeptide antibiotic agent that inhibits the synthesis of peptidolgycan in the production of bacterial cell walls. It is active in most Gram-positive bacteria and acts by binding to the D-Ala-D-Ala C-terminus of pentapeptide, thus blocking the addition of subunits to the peptidoglycan backbone. The resistance to VCM was first described among enterococci in the late 1980s in Europe. Subsequently, vancomycin-resistant enteococci (VRE) have been observed in many countries. The genes encoding resistance are carried on plasmids that can tranfer themselves from cell to cell and on tranponsons that can jump from plamids to the chromosome. Up to now, at least six resistance operon types are characterized, namely VanA, VanB, VanC, VanD, VanE and VanG. The VanA and VanB operons are detected on plasmids or in the chromosome, whereas the rest are found in the chromosome. In addition, Streptomyces, which is non-pathogenic, non-glycopeptide-producing actinomycete, also shows high-level resistance to VCM. In Streptomyces, novel genes (vanK and vanJ) are characterized with no counterparts found in the resistance clusters of pathogenic bacteria. The expression of vancomycin resistance pathway is induced by the VanS-VanR two component system, and D-Ala-D-Lac or D-Ala-D-Ser dipsipeptides are formed in place of D-Ala-D-Ala dipeptide. Thus, VCM cannot bind to pentadepsipeptide[D-Lac] or pentadepsipeptide[D-Ser]. The D-Ala-D-Lac variation shows high levels of resistance to VCM, especially in VanA type, wheras the D-Ala-D-Ser variation shows low levels of resistance. The modified pepidoglycan can interact with cross-linking enzymes (PBPs), thus cell wall is successfully formed.
